Organism: Phyllostachys edulis
Source: MapMan bin assignment (PLAZA 5.0)

Genes assigned to this bin (7):
PH02Gene09009, PH02Gene12603, PH02Gene17834, PH02Gene24965, PH02Gene26876, PH02Gene37882, PH02Gene44970

MapMan bin: Cellular respiration > oxidative phosphorylation > alternative NAD(P)H dehydrogenase activities > type-II NAD(P)H dehydrogenase activities > NAD(P)H dehydrogenase (NDB)
Identifier: 2.4.2.1.2
Parent bin: Cellular respiration > oxidative phosphorylation > alternative NAD(P)H dehydrogenase activities > type-II NAD(P)H dehydrogenase activities
